Organism: Rattus norvegicus (translated from human by orthology)

Regulation collected from pathway and interaction resources:
- Grb2 (Growth factor receptor-bound protein 2) activates [this gene product] [Adhesome, BioGRID, CA1, Cui2007, DOMINO, ELM, HINT, HPRD, InnateDB, IntAct, KEGG, KEGG-MEDICUS, LMPID, Lit-BM-17, NetPath, SIGNOR, SPIKE, Wang; PMID 10025673, 10207103, 10319320, 10477741, 10570290, 10592173, 10716926, 11960376, 11964172, 11997436, 12345678, 12577067, 16520382, 16906159, 17474147, 18778683, 19323566, 19380743, 20005866, 7510700, 7514169, 7527391, 7629138, 7629168, 7642581, 7664271, 7773778, 7773779, 8112292, 8188688, 8479540, 8479541, 8493579, 8647802, 8695800, 8810325, 8940013, 8943292, 9009162, 9199344, 9344843, 9447984, 9716598, 9872323, 22427012, 28166272, 8816480, 23334917, 31970984, 11726515, 11746524, 11777939, 14679214, 20473329, 21706016, 33961781, 7862111, 8626525, 9374537, 9478994, 9569023, 21988832, 9383403, 16893902, 10359574, 12955078, 19531499, 7760801, 7862167, 7898932, 8235613, 8621483, 8950973, 9544989, 9697839, 9815779, 23452850, 15746962, 16713569]
- A6J6G1 activates [this gene product] [Adhesome, CA1, CancerCellMap, Cui2007, HPRD, KEGG-MEDICUS, NetPath, SIGNOR, SPIKE, Wang; PMID 10025673, 10570290, 10675333, 10783152, 10891441, 17673906, 19380743, 8114695, 8294403, 8950973, 9199344, 9344843, 9544989, 7520523, 8631299, 12577067, 12955078, 19531499, 7760801, 8021500, 8235613, 8621483, 9278309]
- Hras (GTPase HRas) activates [this gene product] [Adhesome, BioGRID, DIP, DOMINO, HINT, HPRD, IntAct, Lit-BM-17, SPIKE; PMID 10208427, 10592173, 12628188, 15507210, 17084389, 18454158, 19141281, 9447984, 9690470, 20133692, 24550516, 25695162, 29444450, 29856609, 30205005, 30258545, 32673492, 37067463, 11560935, 26721396, 16713569]
- Prkcz (Protein kinase C zeta type) inhibits [this gene product] [ACSN; PMID 11313945, 11447289, 11940581, 15567848, 16488589, 17496910, 19615955, 21386996, 6321473, 8321321]
- Egfr activates [this gene product] [BioGRID, CancerCellMap, Cui2007, HINT, HPRD, IntAct, KEGG, NetPath, PhosphoPoint, SPIKE, Wang; PMID 9447973, 9544989, 19531499, 20473329, 26005835, 34591642, 7510700, 12577067, 16713569]
- Plcg1 activates [this gene product] [Adhesome, DOMINO, HINT, HPRD, InnateDB, IntAct, Lit-BM-17, NetPath, SIGNOR, SPIKE, Wang; PMID 10913276, 10940929, 15953601, 17474147, 9020117, 7629168, 12084069, 16713569]
- Mapk3 (Mitogen-activated protein kinase 3) activates (majority of sources) or inhibits [this gene product] [NetworKIN, Reactome, SIGNOR, Wang, iPTMnet; PMID 17570479, 8816480, 7478566, 23331499, 29145629, 7739560, 9922370]
- Nck1 activates [this gene product] [CancerCellMap, Cui2007, DOMINO, HINT, HPRD, IntAct, Lit-BM-17, NetPath, SIGNOR, SPIKE, Wang; PMID 10026169, 17474147, 10206341, 33961781, 7862111, 8810325, 17145710]
- A0A8I5ZQE3 inhibits [this gene product] [ACSN, SIGNOR; PMID 11447289, 11997436, 15173823, 17496910, 11585837]
- A6JJR8 acts on [this gene product] [ACSN, NetworKIN; PMID 11274345, 12738796, 15187187, 18039929, 17570479]
- Grap activates [this gene product] [HPRD, InnateDB, NetPath, SPIKE, SignaLink3, Wang; PMID 8647802, 8995379, 16713569, 16293107, 23331499]
- Mapk1 activates (majority of sources) or inhibits [this gene product] [Adhesome, HPRD, HPRD-phos, PhosphoNetworks, PhosphoPoint, PhosphoSite, Reactome, SIGNOR, SignaLink3, Wang, iPTMnet, phosphoELM; PMID 8626428, 8816480, 10197981, 23331499, 9922370]
- Pten inhibits [this gene product] [ACSN, Wang; PMID 10648629, 12040186, 15584861, 16288286, 17218262]
- Spry2 acts on [this gene product] [ACSN, InnateDB; PMID 11447289, 11997436, 15173823, 17496910, 16339969]
- Cbl acts on [this gene product] [ACSN, Adhesome, NetPath; PMID 10514377, 17635922, 10025673, 19531499]
- Cblb acts on [this gene product] [ACSN, NetPath; PMID 10514377, 17635922, 12577067, 19531499]
- Hck (Tyrosine-protein kinase HCK) activates [this gene product] [DOMINO, HPRD, IntAct, Lit-BM-17, PhosphoPoint, SPIKE, Wang; PMID 12029088, 17141806, 23397142, 17145710]
- A0A8I6GI01 activates [this gene product] [Adhesome, HPRD, KEGG, KEGG-MEDICUS, NetPath, SPIKE, Wang; PMID 9344843, 9632781, 12577067]
- A6I5C4 activates [this gene product] [Cui2007, DOMINO, Lit-BM-17, NetPath, SPIKE, Wang; PMID 17474147, 25241761, 19531499]
- Abl1 activates [this gene product] [Adhesome, SPIKE, Wang; PMID 8112292, 15039778, 20841568]
- Fyn activates [this gene product] [Adhesome, DOMINO, HINT, HPRD, Lit-BM-17, PhosphoPoint, SPIKE, Wang; PMID 17474147, 9856337, 16713569]
- Egf activates [this gene product] [ACSN, NetPath, Wang; PMID 17673906, 19531499]
- Erbb2 activates [this gene product] [HPRD, PhosphoPoint, SPIKE, Wang; PMID 11173924, 16713569]
- Pik3r2 activates [this gene product] [HPRD, NetPath, Wang; PMID 9651378, 19531499]
- Src (Proto-oncogene tyrosine-protein kinase Src) activates [this gene product] [Adhesome, DOMINO, SPIKE, Wang; PMID 17474147, 9856337]
- A0A8I5Y5L2 activates [this gene product] [Adhesome, Cui2007, Wang; PMID 9438849]
- A6KSF8 activates [this gene product] [HPRD, PhosphoPoint, Wang; PMID 11173924]
- Blnk (B-cell linker protein) activates [this gene product] [NetPath, Wang; PMID 9697839]
- Cav1 activates [this gene product] [Adhesome, HPRD, Wang; PMID 15976327]
- Cops3 (COP9 signalosome complex subunit 3) activates [this gene product] [SIGNOR; PMID 30631038]
- Csf1r acts on [this gene product] [HPRD, PhosphoPoint; PMID 7520523]
- Fgfr1 acts on [this gene product] [HPRD, PhosphoPoint, Wang; PMID 9480847]
- Gab1 activates [this gene product] [Adhesome, HPRD, KEGG, KEGG-MEDICUS, Wang; PMID 11707404]
- Hbegf (Proheparin-binding EGF-like growth factor) activates [this gene product] [ACSN, Wang; PMID 17673906]
- Lat (Linker for activation of T-cells family member 1) activates [this gene product] [SPIKE, Wang; PMID 16713569]
- Lck activates [this gene product] [CA1, Cui2007, Wang; PMID 9856337]
- Ptk2b (Protein-tyrosine kinase 2-beta) activates [this gene product] [Adhesome, Wang; PMID 7544443]
- Rps6ka1 acts on [this gene product] [PhosphoSite, iPTMnet; PMID 22827337]
- Zap70 acts on [this gene product] [HPRD, NetPath, PhosphoPoint, Wang; PMID 7629168]
- Signalling regulators without a cited paper, each activates [this gene product]: A0A0G2K2B8, A0A0G2K8Y8, A0A8I6AM23, A0A8I6G4B8, A0A8I6GIE3, A6HDW9, A6HFP2, A6HIA5, A6HSJ2, A6I2C5, A6I4M1, A6J6S3, A6JD04, A6JJY3, A6JZ71, A6K2B2, Agt, Agtr2, B7SCI8, Bcr, Bdnf, Btk, Cd79a, Cd79b, Col1a1, Ctf1, Epo, Epor, Erbb4, Fcer1a, Flt1, Fn1, Gnai1, Gnb1, Igf1, Igf1r, Il2, Il2ra, Il2rb, Il2rg, Il3ra, Il6, Il6st, Ins1, Insr, Insrr, Itga1, Jak2, Jak3, Kdr, Kitlg, Lama1, Lif, Lmo4, Lrpprc, Lyn, Mpl, Ms4a2, Ngf, Ntf3, Ntrk1, Pdgfb, Pdgfc, Pdgfd, Pdgfrb, Pik3ca, Pik3cd, Ptpn2, S1pr1, Tff1, Tff3, Thpo, Vegfa, Vegfc, Vegfd [Wang]; A6I681 [Cui2007, KEGG-MEDICUS, Wang]; A6J6U1 [KEGG-MEDICUS, Wang]; Ivns1abp [KEGG]; Shc2 [KEGG, KEGG-MEDICUS, Wang]; Shc4 [KEGG-MEDICUS]
- Signalling regulators without a cited paper, each inhibits [this gene product]: A0A8I6AAU0, Rhoa [Wang]; Map2k1 [Cui2007, Wang]
- A6HB98 induces transcription of [this gene product] [ExTRI, HOCOMOCO, HTRI, HTRIdb, DoRothEA confidence C; PMID 20950586]
- Esr1 regulates transcription of [this gene product] [HTRIdb; PMID 18414489]
- Foxp3 regulates transcription of [this gene product] [HTRIdb; PMID 20554955]
- Transcription factors without a cited paper, each regulates transcription of [this gene product]: Egr1 [PAZAR, RegNetwork, TRED, DoRothEA confidence A]; Rara [ReMap, RegNetwork, TRED, DoRothEA confidence B]
- Binding partners, no direction known: A0A8I6G2U9 [IntAct, Lit-BM-17; PMID 19464300]; [this gene product] [HINT, HPRD, NetPath; PMID 14656442, 15507210, 29408703, 32816843, 33719426, 35833726, 10359574, 10913276, 12577067, 17673906, 19531499, 9344843]; A6I5R6 [HPRD, SPIKE; PMID 14679214, 17145710]; A6IGR5 [HPRD, Wang; PMID 9182757]; A6INR5 [Adhesome, CancerCellMap, Cui2007, HPRD, NetPath, SPIKE, Wang; PMID 10026169, 16713569]; A6JR00 [SPIKE; PMID 20936779]; A6JW94 [NetPath, Wang; PMID 7862167]; Abi1 [Adhesome, CancerCellMap, Cui2007, HPRD, SPIKE, Wang; PMID 10499589, 11003655]; Abi3 [Adhesome, HPRD, Wang; PMID 11956071]; Bin1 [BioGRID, HPRD; PMID 9182529]; Cd19 [HPRD, NetPath, SPIKE, Wang; PMID 10706702]; Cd2ap [HPRD, SPIKE; PMID 14679214, 17145710]; Crk [Adhesome, CancerCellMap, DOMINO, HINT, HPRD, IntAct, Lit-BM-17, NetPath, SPIKE, Wang; PMID 17474147, 19380743, 8810325, 8943292, 9591773, 33961781, 25241761]; Crkl [Adhesome, HINT, HPRD, NetPath, SPIKE, Wang; PMID 8978305, 9162067, 26496610, 33961781, 8943292]; Eps8 [Cui2007, HPRD, Wang; PMID 10499589]; Grb10 [Cui2007, Wang]; Itsn1 [DOMINO, HINT, HPRD, InnateDB, IntAct, Lit-BM-17, SPIKE; PMID 10716926, 12970366, 35914814, 15824104, 20936779, 18539136]; Itsn2 [Lit-BM-17, SPIKE; PMID 20936779, 22558309]; Lat2 [HPRD, NetPath, SPIKE, Wang; PMID 12486104]; Neb [DOMINO, IntAct, Lit-BM-17; PMID 12482578]; Pacsin3 [HPRD, SPIKE; PMID 14679214, 17145710]; Pias2 [Cui2007, Wang]; Ptpn6 [Adhesome, HPRD; PMID 8632004]; Sh3kbp1 [Adhesome, HPRD, SPIKE, Wang; PMID 11071869, 16713569]; Snx9 [HPRD, SPIKE; PMID 14679214, 17145710]; Sorbs1 [Adhesome, Wang; PMID 17548467, 9894838]; Sorbs3 [Adhesome, Wang; PMID 10585480]; Sptan1 [SPIKE; PMID 20936779]; Tcf7l2 [Cui2007, Wang]

Target: A6H9Q3
Identifier: A6H9Q3